# Alanine, aspartate and glutamate metabolism - Dinoroseobacter shibae
KEGG pathway dsh00250
Organism: Dinoroseobacter shibae (Prokaryotes > Bacteria > Alphaproteobacteria > Dinoroseobacter)
Genes are placed on KEGG's reference pathway by orthology. The organism may not use every step.
Class: Metabolism > Amino acid metabolism

[Reactions]
- Succinate semialdehyde => Succinate. Succinate semialdehyde + NAD+ + H2O <=> Succinate + NADH + H+ (R00713, EC 1.2.1.16). Catalysed by succinate-semialdehyde dehydrogenase / glutarate-semialdehyde dehydrogenase: gabD (Dshi_2887).
- Succinate semialdehyde => Succinate. Succinate semialdehyde + NADP+ + H2O <=> Succinate + NADPH + H+ (R00714, EC 1.2.1.16, 1.2.1.79). Catalysed by succinate-semialdehyde dehydrogenase / glutarate-semialdehyde dehydrogenase: gabD.
- L-Glutamate <=> Ammonia + 2-Oxoglutarate. L-Glutamate + NADP+ + H2O <=> 2-Oxoglutarate + Ammonia + NADPH + H+ (R00248, EC 1.4.1.13, 1.4.1.4). Catalysed by glutamate dehydrogenase (NADP+): gdhA (Dshi_3841); glutamate synthase (NADPH) large chain: gltB (Dshi_0002); glutamate synthase (NADPH) small chain: gltD (Dshi_0001).
- L-Glutamine + 2-Oxoglutarate => L-Glutamate. 2 L-Glutamate + NADP+ <=> L-Glutamine + 2-Oxoglutarate + NADPH + H+ (R00114, EC 1.4.1.13). Catalysed by glutamate synthase (NADPH) large chain: gltB; glutamate synthase (NADPH) small chain: gltD.
- L-Glutamate => L-Glutamine. ATP + L-Glutamate + Ammonia <=> ADP + Orthophosphate + L-Glutamine (R00253, EC 6.3.1.2). Catalysed by glutamine synthetase: glnA (Dshi_1839), Dshi_2226.
- L-Glutamine => Ammonia + L-Glutamate. L-Glutamine + H2O <=> L-Glutamate + Ammonia (R00256, EC 3.5.1.2, 6.3.5.5). Catalysed by carbamoyl-phosphate synthase large subunit: carB (Dshi_2639); carbamoyl-phosphate synthase small subunit: carA (Dshi_2387); phosphoribosylformylglycinamidine synthase subunit PurQ / glutaminase: purQ (Dshi_1079).
- L-Glutamine => Carbamoyl phosphate. 2 ATP + L-Glutamine + HCO3- + H2O <=> 2 ADP + Orthophosphate + L-Glutamate + Carbamoyl phosphate (R00575, EC 6.3.5.5). Catalysed by carbamoyl-phosphate synthase large subunit: carB; carbamoyl-phosphate synthase small subunit: carA.
- L-Glutamine => D-Glucosamine 6-phosphate. L-Glutamine + D-Fructose 6-phosphate <=> L-Glutamate + D-Glucosamine 6-phosphate (R00768, EC 2.6.1.16). Catalysed by glutamine---fructose-6-phosphate transaminase (isomerizing): glmS (Dshi_1293).
- L-Glutamine => 5-Phosphoribosylamine. 5-Phosphoribosylamine + Diphosphate + L-Glutamate <=> L-Glutamine + 5-Phospho-alpha-D-ribose 1-diphosphate + H2O (R01072, EC 2.4.2.14). Catalysed by amidophosphoribosyltransferase: purF (Dshi_2132).
- (S)-1-Pyrroline-5-carboxylate <=> L-Glutamate. (S)-1-Pyrroline-5-carboxylate + NAD+ + 2 H2O <=> L-Glutamate + NADH + H+ (R00707, EC 1.2.1.88). Catalysed by RHH-type transcriptional regulator, proline utilization regulon repressor / proline dehydrogenase / delta 1-pyrroline-5-carboxylate dehydrogenase: putA (Dshi_2311).
- (S)-1-Pyrroline-5-carboxylate <=> L-Glutamate. (S)-1-Pyrroline-5-carboxylate + NADP+ + 2 H2O <=> L-Glutamate + NADPH + H+ (R00708, EC 1.2.1.88). Catalysed by RHH-type transcriptional regulator, proline utilization regulon repressor / proline dehydrogenase / delta 1-pyrroline-5-carboxylate dehydrogenase: putA.
- Pyruvate => L-Alanine. L-Alanine + NAD+ + H2O <=> Pyruvate + Ammonia + NADH + H+ (R00396, EC 1.4.1.1). Catalysed by alanine dehydrogenase: adh (Dshi_0244).
- L-Alanine => Pyruvate. L-Alanine + Glyoxylate <=> Pyruvate + Glycine (R00369, EC 2.6.1.44). Catalysed by alanine-glyoxylate transaminase / serine-glyoxylate transaminase / serine-pyruvate transaminase: sgaA2 (Dshi_0887), Dshi_2090, Dshi_2489, sgaA1 (Dshi_3325).
- L-Aspartate <=> Oxaloacetate. L-Aspartate + 2-Oxoglutarate <=> Oxaloacetate + L-Glutamate (R00355, EC 2.6.1.1). Catalysed by aspartate aminotransferase: aspC (Dshi_0762).
- L-Aspartate <=> D-Aspartate (R00491, EC 5.1.1.13). Catalysed by aspartate racemase: Dshi_2199.
- L-Aspartate => N6-(1,2-Dicarboxyethyl)-AMP. GTP + IMP + L-Aspartate <=> GDP + Orthophosphate + N6-(1,2-Dicarboxyethyl)-AMP (R01135, EC 6.3.4.4). Catalysed by adenylosuccinate synthase: purA (Dshi_2742).
- N6-(1,2-Dicarboxyethyl)-AMP => Fumarate. N6-(1,2-Dicarboxyethyl)-AMP <=> Fumarate + AMP (R01083, EC 4.3.2.2). Catalysed by adenylosuccinate lyase: purB (Dshi_1842).
- L-Aspartate => N-Carbamoyl-L-aspartate. Carbamoyl phosphate + L-Aspartate <=> Orthophosphate + N-Carbamoyl-L-aspartate (R01397, EC 2.1.3.2). Catalysed by aspartate carbamoyltransferase catalytic subunit: pyrB (Dshi_3091).
- L-Aspartate => N-(L-Arginino)succinate. ATP + L-Citrulline + L-Aspartate <=> AMP + Diphosphate + N-(L-Arginino)succinate (R01954, EC 6.3.4.5). Catalysed by argininosuccinate synthase: argG (Dshi_3472).
- N-(L-Arginino)succinate => Fumarate. N-(L-Arginino)succinate <=> Fumarate + L-Arginine (R01086, EC 4.3.2.1). Catalysed by argininosuccinate lyase: argH (Dshi_3062).
